Organism: Sphingomonas endophytica. Proteins placed by automatic annotation (unreviewed entries).

Sub-pathway: adenosylcobalamin from cob(II)yrinate a,c-diamide
Step 2 of 7: corrinoid adenosyltransferase (EC 2.5.1.17). Genes: NS334_14765 (A0A147HWT8), NS334_06465 (A0A147I5H2)
  2 cob(II)alamin + reduced [electron-transfer flavoprotein] + 2 ATP = 2 adenosylcob(III)alamin + 2 triphosphate + oxidized [electron-transfer flavoprotein] + 3 H(+) [RHEA:28671]
  2 cob(II)yrinate a,c diamide + reduced [electron-transfer flavoprotein] + 2 ATP = 2 adenosylcob(III)yrinate a,c-diamide + 2 triphosphate + oxidized [electron-transfer flavoprotein] + 3 H(+) [RHEA:11528]
Step 5 of 7: adenosylcobinamide-phosphate guanylyltransferase (EC 2.7.7.62); adenosylcobinamide kinase (EC 2.7.1.156). Genes: NS334_06420 (A0A147I5Q7)
  adenosylcob(III)inamide phosphate + GTP + H(+) = adenosylcob(III)inamide-GDP + diphosphate [RHEA:22712]
  adenosylcob(III)inamide + ATP = adenosylcob(III)inamide phosphate + ADP + H(+) [RHEA:15769]
  adenosylcob(III)inamide + GTP = adenosylcob(III)inamide phosphate + GDP + H(+) [RHEA:15765]
Step 7 of 7: adenosylcobinamide-GDP ribazoletransferase (EC 2.7.8.26). Genes: cobS (NS334_06440, A0A147I5J1)
  alpha-ribazole + adenosylcob(III)inamide-GDP = adenosylcob(III)alamin + GMP + H(+) [RHEA:16049]
  alpha-ribazole 5'-phosphate + adenosylcob(III)inamide-GDP = adenosylcob(III)alamin 5'-phosphate + GMP + H(+) [RHEA:23560]

Not placed at a step:
Other members. Genes: cobD (NS334_06430, A0A147I5E5), cobQ (NS334_06435, A0A147I5F0)

Pathway: adenosylcobalamin biosynthesis (cofactor biosynthesis) in Sphingomonas endophytica.
